RNA processing > pre-mRNA splicing > U1/U2/U4/U5-associated Sm accessory ribonucleoprotein complex > component Sm-E
Oryza sativa ssp. indica, MapMan bin assignment (PLAZA 5.0)

Identifier: 16.2.2.5
Parent bin: RNA processing > pre-mRNA splicing > U1/U2/U4/U5-associated Sm accessory ribonucleoprotein complex

Genes assigned to this bin (2):
- OsR498G0202883200.01
- OsR498G0815199900.01
